Organism: Mizuhopecten yessoensis. Proteins placed by automatic annotation (unreviewed entries).

Sub-pathway: CTP from UDP
Step 2 of 2: CTP synthase (glutamine hydrolyzing) (EC 6.3.4.2). Genes: KP79_PYT07716 (A0A210QFF8)
  UTP + L-glutamine + ATP + H2O = CTP + L-glutamate + ADP + phosphate + 2 H(+) [RHEA:26426]

Pathway: CTP biosynthesis via de novo pathway (pyrimidine metabolism) in Mizuhopecten yessoensis.
